A KEGG organism pathway
Organism: Yersinia pseudotuberculosis IP 31758 (serotype O:1b) (Prokaryotes > Bacteria > Enterobacteria > Yersinia)
The steps and any description are KEGG's general ones. This genome's genes are matched to them by orthology.

Reactions:
sn-Glycerol 3-phosphate => 1-Acyl-sn-glycerol 3-phosphate. sn-Glycerol 3-phosphate + Acyl-CoA <=> 1-Acyl-sn-glycerol 3-phosphate + CoA (R00851, EC 2.3.1.15). Catalysed by glycerol-3-phosphate O-acyltransferase: plsB (YpsIP31758_3772).
1-Acyl-sn-glycerol 3-phosphate => Phosphatidate. Phosphatidate + CoA <=> 1-Acyl-sn-glycerol 3-phosphate + Acyl-CoA (R02241, EC 2.3.1.51). Catalysed by 1-acyl-sn-glycerol-3-phosphate acyltransferase: YpsIP31758_0582.
Glycerol => sn-Glycerol 3-phosphate. ATP + Glycerol <=> ADP + sn-Glycerol 3-phosphate (R00847, EC 2.7.1.30). Catalysed by glycerol kinase: glpK (YpsIP31758_0101), YpsIP31758_3247.
Acyl phosphate + sn-Glycerol 3-phosphate => 1-Acyl-sn-glycerol 3-phosphate. Acyl phosphate + sn-Glycerol 3-phosphate <=> 1-Acyl-sn-glycerol 3-phosphate + Orthophosphate (R12241, EC 2.3.1.275). Catalysed by acyl phosphate:glycerol-3-phosphate acyltransferase: YpsIP31758_0557.
1,2-Diacyl-sn-glycerol => Phosphatidate. ATP + 1,2-Diacyl-sn-glycerol <=> ADP + Phosphatidate (R02240, EC 2.7.1.107). Catalysed by diacylglycerol kinase (ATP): dgkA (YpsIP31758_3771).
Digalactosyl-diacylglycerol => 1,2-Diacyl-3-beta-D-galactosyl-sn-glycerol. Digalactosyl-diacylglycerol + H2O <=> 1,2-Diacyl-3-beta-D-galactosyl-sn-glycerol + D-Galactose (R04470, EC 3.2.1.22). Catalysed by alpha-galactosidase: agaN (YpsIP31758_2395).
Glycerone => Glycerone phosphate. Phosphoenolpyruvate + Glycerone <=> Pyruvate + Glycerone phosphate (R01012, EC 2.7.1.121). Catalysed by phosphoenolpyruvate---glycerone phosphotransferase subunit DhaK: YpsIP31758_3286; phosphoenolpyruvate---glycerone phosphotransferase subunit DhaL: YpsIP31758_3285.
D-Glycerate => 2-Phospho-D-glycerate. D-Glycerate + ATP <=> 2-Phospho-D-glycerate + ADP (R08572, EC 2.7.1.165). Catalysed by glycerate 2-kinase: YpsIP31758_4052.
Acyl-[acyl-carrier protein] => Acyl phosphate. Acyl-[acyl-carrier protein] + Orthophosphate <=> Acyl phosphate + Acyl-carrier protein (R12240, EC 2.3.1.274). Catalysed by phosphate acyltransferase: plsX (YpsIP31758_1575).

Compounds on the reference map, across all species:
UDP-glucose; Acyl-CoA; sn-Glycerol 3-phosphate; D-Glucose 1-phosphate; Glycerone phosphate; Glycerol; Fatty acid; Acyl-[acyl-carrier protein]; Glycerone; 3-Phospho-D-glycerate; D-Glycerate; Phosphatidate; Triacylglycerol; D-Glyceraldehyde; 2-Phospho-D-glycerate; 1,2-Diacyl-sn-glycerol; 1-Acyl-sn-glycerol 3-phosphate; 3-Hydroxypropanal; 1-Acylglycerol; Acyl phosphate; Propane-1,3-diol; 1,2-Diacyl-3-beta-D-galactosyl-sn-glycerol; 3-D-Glucosyl-1,2-diacylglycerol; 2-Acyl-3-O-(beta-D-galactosyl)-sn-glycerol; 1,2-Diacyl-3-[3-(alpha-D-N-acetylneuraminyl)-beta-D-galactosyl]-sn-glycerol; 3-beta-D-Galactosyl-sn-glycerol; Digalactosyl-diacylglycerol; Acyl1-monogalactosyl-diacylglycerol; Diglucosyldiacylglycerol; Glycerophosphoglycoglycerolipid; Lipoteichoic acid; 1,2-Diacyl-3-alpha-D-glucosyl-sn-glycerol; alpha-Kojibiosyldiacylglycerol; UDP-6-sulfoquinovose; Sulfoquinovosyldiacylglycerol; Glycerophosphoglycoglycerolipid; Lipoteichoic acid; 1,2-Diacyl-3-O-[beta-D-galactosyl-(1->6)-beta-D-galactosyl]-sn-glycerol

Name of this pathway: Glycerolipid metabolism - Yersinia pseudotuberculosis IP 31758 (serotype O:1b)
KEGG pathway ypi00561
Class: Metabolism > Lipid metabolism

Related pathways:
Glycolysis / Gluconeogenesis; Fatty acid degradation; Glycerophospholipid metabolism
